Organism: Clostridium colicanis DSM 13634. Proteins placed by automatic annotation (unreviewed entries).

Sub-pathway: sn-glycerol 3-phosphate from glycerol
Step 1 of 1: glycerol kinase (EC 2.7.1.30). Genes: glpK_1 (CLCOL_07410, A0A151APL3), glpK_2 (CLCOL_07480, A0A151AQ40)
  glycerol + ATP = sn-glycerol 3-phosphate + ADP + H(+) [RHEA:21644]

Pathway: glycerol degradation via glycerol kinase pathway (polyol metabolism) in Clostridium colicanis DSM 13634.
